Pentose and glucuronate interconversions - Diprion similis
KEGG pathway dsm00040
Organism: Diprion similis (Eukaryotes > Animals > Insects > Hymenoptera)
Genes are placed on KEGG's reference pathway by orthology. The organism may not use every step.
Class: Metabolism > Carbohydrate metabolism

Glucuronate pathway (uronate pathway) (module M00014, complete in this genome):
1. UDP-glucose <=> UDP-glucuronate. UDP-glucose + H2O + 2 NAD+ <=> UDP-glucuronate + 2 NADH + 2 H+ (R00286, EC 1.1.1.22). Catalysed by UDPglucose 6-dehydrogenase: sgl (124405103).
2. UDP-glucuronate <=> beta-D-Glucuronoside. UDP-glucuronate + ROH <=> UDP + beta-D-Glucuronoside (R01383, EC 2.4.1.17). Catalysed by glucuronosyltransferase: 124404238, 124404343, 124405436, 124405437, 124405438, 124405439, 124405440, 124405441, 124405442, 124405443, 124405444, 124405445, 124406520, 124406531, 124406542, 124406554, 124406987, 124408201, 124410345, 124410346, 124410814, 124410816, 124410817, 124410818, 124410819, 124410820, 124411097, 124411098, 124412204, 124412458, 124413940, 124414077, 124414091, 124414969, 124414970, 124414971, 124414973, 124414974.
3. beta-D-Glucuronoside => D-Glucuronate. H2O + beta-D-Glucuronoside <=> D-Glucuronate + Alcohol (R01478, EC 3.2.1.31). Catalysed by beta-glucuronidase: 124410371, 124410625.
4. D-Glucuronate <=> L-Gulonate. L-Gulonate + NADP+ <=> D-Glucuronate + NADPH + H+ (R01481, EC 1.1.1.2). Catalysed by alcohol dehydrogenase (NADP+): 124408309, 124413897.
5. L-Gulonate <=> 3-Dehydro-L-gulonate. L-Gulonate + NAD+ <=> 3-Dehydro-L-gulonate + NADH + H+ (R02640, EC 1.1.1.45). Catalysed by L-gulonate 3-dehydrogenase: Had1 (124404941).
6. 3-Dehydro-L-gulonate <=> L-Xylulose. Reaction R01905. No gene is listed for this step.
7. L-Xylulose <=> Xylitol. Xylitol + NADP+ <=> L-Xylulose + NADPH + H+ (R01904, EC 1.1.1.10). Catalysed by L-xylulose reductase: 124405787, 124405788, 124405789, 124405790.
8. Xylitol <=> D-Xylulose. Xylitol + NAD+ <=> D-Xylulose + NADH + H+ (R01896, EC 1.1.1.14). Catalysed by L-iditol 2-dehydrogenase: 124406274.
9. D-Xylulose <=> D-Xylulose 5-phosphate. ATP + D-Xylulose <=> ADP + D-Xylulose 5-phosphate (R01639, EC 2.7.1.17). Catalysed by xylulokinase: 124406881.

Further reactions:
D-Glucose 1-phosphate => UDP-glucose. UTP + D-Glucose 1-phosphate <=> Diphosphate + UDP-glucose (R00289, EC 2.7.7.9). Catalysed by UTP--glucose-1-phosphate uridylyltransferase: UGP (124409965).
Xylitol <=> D-Xylose. Xylitol + NADP+ <=> D-Xylose + NADPH + H+ (R01431, EC 1.1.1.21). Catalysed by aldehyde reductase: 124413413, 124413414, 124413415, 124413416.
D-Xylose => D-Xylonolactone. D-Xylose + NADP+ <=> D-Xylonolactone + NADPH + H+ (R01430, EC 1.1.1.179). Catalysed by dihydrodiol dehydrogenase / D-xylose 1-dehydrogenase (NADP): 124415878, 124415879.
D-Ribulose 5-phosphate <=> D-Xylulose 5-phosphate (R01529, EC 5.1.3.1). Catalysed by ribulose-phosphate 3-epimerase: Rpe (124406965).
L-Arabitol <=> L-Arabinose. L-Arabitol + NAD+ <=> L-Arabinose + NADH + H+ (R01758, EC 1.1.1.21). Catalysed by aldehyde reductase: 124413413, 124413414, 124413415, 124413416.
L-Arabitol <=> L-Arabinose. L-Arabitol + NADP+ <=> L-Arabinose + NADPH + H+ (R01759, EC 1.1.1.21). Catalysed by aldehyde reductase: 124413413, 124413414, 124413415, 124413416.

Modules complete in this genome:
Glucuronate pathway (uronate pathway) (M00014)
